Thhalv10016847m.g targets
Eutrema salsugineum, PlantRegMap

Method: promoter scan with the factor's binding motif, no further support

Genes with the motif in their promoter (247):
Thhalv10000110m.g, Thhalv10000137m.g, Thhalv10000324m.g, Thhalv10000447m.g, Thhalv10000479m.g, Thhalv10000565m.g, Thhalv10000567m.g, Thhalv10000569m.g, Thhalv10000647m.g, Thhalv10000832m.g, Thhalv10000936m.g, Thhalv10001231m.g, Thhalv10001346m.g, Thhalv10001367m.g, Thhalv10001493m.g, Thhalv10001665m.g, Thhalv10001794m.g, Thhalv10001818m.g, Thhalv10001847m.g, Thhalv10001929m.g, Thhalv10002196m.g, Thhalv10002426m.g, Thhalv10002469m.g, Thhalv10002484m.g, Thhalv10002515m.g,
Thhalv10002769m.g, Thhalv10002842m.g, Thhalv10002848m.g, Thhalv10002873m.g, Thhalv10002943m.g, Thhalv10002962m.g, Thhalv10002998m.g, Thhalv10003042m.g, Thhalv10003126m.g, Thhalv10003136m.g, Thhalv10003141m.g, Thhalv10004130m.g, Thhalv10004331m.g, Thhalv10004588m.g, Thhalv10004840m.g, Thhalv10004860m.g, Thhalv10004862m.g, Thhalv10005127m.g, Thhalv10005265m.g, Thhalv10005735m.g, Thhalv10005750m.g, Thhalv10005769m.g, Thhalv10005854m.g, Thhalv10005929m.g, Thhalv10006259m.g,
Thhalv10006423m.g, Thhalv10006444m.g, Thhalv10006670m.g, Thhalv10006831m.g, Thhalv10006863m.g, Thhalv10006888m.g, Thhalv10007137m.g, Thhalv10007192m.g, Thhalv10007316m.g, Thhalv10007440m.g, Thhalv10007934m.g, Thhalv10008019m.g, Thhalv10008180m.g, Thhalv10008348m.g, Thhalv10008419m.g, Thhalv10008540m.g, Thhalv10008558m.g, Thhalv10008772m.g, Thhalv10008774m.g, Thhalv10008998m.g, Thhalv10009021m.g, Thhalv10009119m.g, Thhalv10009182m.g, Thhalv10009296m.g, Thhalv10009301m.g,
Thhalv10009330m.g, Thhalv10009457m.g, Thhalv10009652m.g, Thhalv10009710m.g, Thhalv10009753m.g, Thhalv10009803m.g, Thhalv10009815m.g, Thhalv10009948m.g, Thhalv10010093m.g, Thhalv10010136m.g, Thhalv10010573m.g, Thhalv10010761m.g, Thhalv10010768m.g, Thhalv10010862m.g, Thhalv10010885m.g, Thhalv10010991m.g, Thhalv10011077m.g, Thhalv10011108m.g, Thhalv10011163m.g, Thhalv10011171m.g, Thhalv10011283m.g, Thhalv10011308m.g, Thhalv10011309m.g, Thhalv10011320m.g, Thhalv10011331m.g,
Thhalv10011332m.g, Thhalv10011398m.g, Thhalv10011430m.g, Thhalv10011478m.g, Thhalv10011581m.g, Thhalv10011597m.g, Thhalv10011858m.g, Thhalv10011986m.g, Thhalv10012010m.g, Thhalv10012177m.g, Thhalv10012182m.g, Thhalv10012338m.g, Thhalv10012456m.g, Thhalv10012523m.g, Thhalv10012915m.g, Thhalv10013249m.g, Thhalv10013250m.g, Thhalv10013251m.g, Thhalv10013413m.g, Thhalv10013579m.g, Thhalv10013592m.g, Thhalv10013631m.g, Thhalv10013817m.g, Thhalv10014078m.g, Thhalv10014526m.g,
Thhalv10014597m.g, Thhalv10014656m.g, Thhalv10014959m.g, Thhalv10015062m.g, Thhalv10015135m.g, Thhalv10015225m.g, Thhalv10015301m.g, Thhalv10015304m.g, Thhalv10015318m.g, Thhalv10015340m.g, Thhalv10015503m.g, Thhalv10015653m.g, Thhalv10015945m.g, Thhalv10016073m.g, Thhalv10016340m.g, Thhalv10016384m.g, Thhalv10016589m.g, Thhalv10016690m.g, Thhalv10016749m.g, Thhalv10016761m.g, Thhalv10016799m.g, Thhalv10016822m.g, Thhalv10017098m.g, Thhalv10017325m.g, Thhalv10017528m.g,
Thhalv10017617m.g, Thhalv10017649m.g, Thhalv10017689m.g, Thhalv10017864m.g, Thhalv10017918m.g, Thhalv10017992m.g, Thhalv10018052m.g, Thhalv10018124m.g, Thhalv10018253m.g, Thhalv10018511m.g, Thhalv10018557m.g, Thhalv10018785m.g, Thhalv10019137m.g, Thhalv10019187m.g, Thhalv10019258m.g, Thhalv10019278m.g, Thhalv10019414m.g, Thhalv10019470m.g, Thhalv10019593m.g, Thhalv10019616m.g, Thhalv10019636m.g, Thhalv10019687m.g, Thhalv10019700m.g, Thhalv10019726m.g, Thhalv10019734m.g,
Thhalv10019797m.g, Thhalv10020120m.g, Thhalv10020234m.g, Thhalv10020262m.g, Thhalv10020311m.g, Thhalv10020466m.g, Thhalv10020635m.g, Thhalv10020647m.g, Thhalv10020782m.g, Thhalv10020878m.g, Thhalv10021030m.g, Thhalv10021080m.g, Thhalv10021309m.g, Thhalv10021600m.g, Thhalv10021871m.g, Thhalv10022242m.g, Thhalv10022269m.g, Thhalv10022289m.g, Thhalv10022377m.g, Thhalv10022545m.g, Thhalv10022915m.g, Thhalv10022924m.g, Thhalv10023048m.g, Thhalv10023049m.g, Thhalv10023332m.g,
Thhalv10023346m.g, Thhalv10023443m.g, Thhalv10023540m.g, Thhalv10023626m.g, Thhalv10023678m.g, Thhalv10023840m.g, Thhalv10023848m.g, Thhalv10023881m.g, Thhalv10023958m.g, Thhalv10024142m.g, Thhalv10024695m.g, Thhalv10024716m.g, Thhalv10024840m.g, Thhalv10024895m.g, Thhalv10024970m.g, Thhalv10025213m.g, Thhalv10025267m.g, Thhalv10025344m.g, Thhalv10025500m.g, Thhalv10025576m.g, Thhalv10025837m.g, Thhalv10026046m.g, Thhalv10026048m.g, Thhalv10026051m.g, Thhalv10026087m.g,
Thhalv10026734m.g, Thhalv10026982m.g, Thhalv10027121m.g, Thhalv10027158m.g, Thhalv10027511m.g, Thhalv10027634m.g, Thhalv10027723m.g, Thhalv10027813m.g, Thhalv10028029m.g, Thhalv10028119m.g, Thhalv10028207m.g, Thhalv10028256m.g, Thhalv10028418m.g, Thhalv10028513m.g, Thhalv10028517m.g, Thhalv10028554m.g, Thhalv10028595m.g, Thhalv10028640m.g, Thhalv10028647m.g, Thhalv10029052m.g, Thhalv10029257m.g, Thhalv10029383m.g
